Pathway: Fatty acid elongation - Austrofundulus limnaeus (annual killifish)
KEGG pathway alim00062
Organism: Austrofundulus limnaeus (annual killifish) (Eukaryotes > Animals > Fishes > other Teleostei)
Genes are placed on KEGG's reference pathway by orthology. The organism may not use every step.
Class: Metabolism > Lipid metabolism

Fatty acid elongation in mitochondria (module M00085, complete in this genome):
Step 1: Acyl-CoA + Acetyl-CoA => 3-Oxoacyl-CoA. Acyl-CoA + Acetyl-CoA <=> CoA + 3-Oxoacyl-CoA (R00391, EC 2.3.1.16). Catalysed by acetyl-CoA acyltransferase: hadhb (106532026).
Step 2: 3-Oxoacyl-CoA <=> (3S)-3-Hydroxyacyl-CoA. (3S)-3-Hydroxyacyl-CoA + NAD+ <=> 3-Oxoacyl-CoA + NADH + H+ (R01778, EC 1.1.1.211, 1.1.1.35). Catalysed by 3-hydroxyacyl-CoA dehydrogenase: hadh (106517065); enoyl-CoA hydratase / long-chain 3-hydroxyacyl-CoA dehydrogenase: hadhab (106529789).
Step 3: (3S)-3-Hydroxyacyl-CoA <=> trans-2,3-Dehydroacyl-CoA. (3S)-3-Hydroxyacyl-CoA <=> trans-2,3-Dehydroacyl-CoA + H2O (R02685, EC 4.2.1.17). Catalysed by enoyl-CoA hydratase: echs1 (106522436); enoyl-CoA hydratase / long-chain 3-hydroxyacyl-CoA dehydrogenase: hadhab.
Step 4: trans-2,3-Dehydroacyl-CoA => Acyl-CoA. Acyl-CoA + NADP+ <=> trans-2,3-Dehydroacyl-CoA + NADPH + H+ (R07162, EC 1.3.1.38). Catalysed by mitochondrial enoyl-[acyl-carrier protein] reductase / trans-2-enoyl-CoA reductase: mecr (106526606).
Step 5: From the substrate of step 1: Butanoyl-CoA + Acetyl-CoA => 3-Oxohexanoyl-CoA. Acetyl-CoA + Butanoyl-CoA <=> CoA + 3-Oxohexanoyl-CoA (R01177, EC 2.3.1.16). Catalysed by acetyl-CoA acyltransferase: hadhb.
Step 6: 3-Oxohexanoyl-CoA <=> (S)-Hydroxyhexanoyl-CoA. (S)-Hydroxyhexanoyl-CoA + NAD+ <=> 3-Oxohexanoyl-CoA + NADH + H+ (R04748, EC 1.1.1.211, 1.1.1.35). Catalysed by 3-hydroxyacyl-CoA dehydrogenase: hadh; enoyl-CoA hydratase / long-chain 3-hydroxyacyl-CoA dehydrogenase: hadhab.
Step 7: (S)-Hydroxyhexanoyl-CoA <=> trans-Hex-2-enoyl-CoA. (S)-Hydroxyhexanoyl-CoA <=> trans-Hex-2-enoyl-CoA + H2O (R04749, EC 4.2.1.17). Catalysed by enoyl-CoA hydratase: echs1; enoyl-CoA hydratase / long-chain 3-hydroxyacyl-CoA dehydrogenase: hadhab.
Step 8: trans-Hex-2-enoyl-CoA => Hexanoyl-CoA. trans-Hex-2-enoyl-CoA + NADPH + H+ <=> Hexanoyl-CoA + NADP+ (R06985, EC 1.3.1.38). Catalysed by mitochondrial enoyl-[acyl-carrier protein] reductase / trans-2-enoyl-CoA reductase: mecr.
Step 9: Hexanoyl-CoA + Acetyl-CoA => 3-Oxooctanoyl-CoA. Hexanoyl-CoA + Acetyl-CoA <=> CoA + 3-Oxooctanoyl-CoA (R04747, EC 2.3.1.16). Catalysed by acetyl-CoA acyltransferase: hadhb.
Step 10: 3-Oxooctanoyl-CoA <=> (S)-3-Hydroxyoctanoyl-CoA. (S)-3-Hydroxyoctanoyl-CoA + NAD+ <=> 3-Oxooctanoyl-CoA + NADH + H+ (R04745, EC 1.1.1.211, 1.1.1.35). Catalysed by 3-hydroxyacyl-CoA dehydrogenase: hadh; enoyl-CoA hydratase / long-chain 3-hydroxyacyl-CoA dehydrogenase: hadhab.
Step 11: (S)-3-Hydroxyoctanoyl-CoA <=> trans-Oct-2-enoyl-CoA. (S)-3-Hydroxyoctanoyl-CoA <=> trans-Oct-2-enoyl-CoA + H2O (R04746, EC 4.2.1.17). Catalysed by enoyl-CoA hydratase: echs1; enoyl-CoA hydratase / long-chain 3-hydroxyacyl-CoA dehydrogenase: hadhab.
Step 12: trans-Oct-2-enoyl-CoA => Octanoyl-CoA. Octanoyl-CoA + NADP+ <=> trans-Oct-2-enoyl-CoA + NADPH + H+ (R03776, EC 1.3.1.38). Catalysed by mitochondrial enoyl-[acyl-carrier protein] reductase / trans-2-enoyl-CoA reductase: mecr.
Step 13: Octanoyl-CoA + Acetyl-CoA => 3-Oxodecanoyl-CoA. Octanoyl-CoA + Acetyl-CoA <=> CoA + 3-Oxodecanoyl-CoA (R03778, EC 2.3.1.16). Catalysed by acetyl-CoA acyltransferase: hadhb.
Step 14: 3-Oxodecanoyl-CoA <=> (S)-Hydroxydecanoyl-CoA. (S)-Hydroxydecanoyl-CoA + NAD+ <=> 3-Oxodecanoyl-CoA + NADH + H+ (R04743, EC 1.1.1.211, 1.1.1.35). Catalysed by 3-hydroxyacyl-CoA dehydrogenase: hadh; enoyl-CoA hydratase / long-chain 3-hydroxyacyl-CoA dehydrogenase: hadhab.
Step 15: (S)-Hydroxydecanoyl-CoA <=> trans-Dec-2-enoyl-CoA. (S)-Hydroxydecanoyl-CoA <=> trans-Dec-2-enoyl-CoA + H2O (R04744, EC 4.2.1.17). Catalysed by enoyl-CoA hydratase: echs1; enoyl-CoA hydratase / long-chain 3-hydroxyacyl-CoA dehydrogenase: hadhab.
Step 16: trans-Dec-2-enoyl-CoA => Decanoyl-CoA. Decanoyl-CoA + NADP+ <=> trans-Dec-2-enoyl-CoA + NADPH + H+ (R04753, EC 1.3.1.38). Catalysed by mitochondrial enoyl-[acyl-carrier protein] reductase / trans-2-enoyl-CoA reductase: mecr.
Step 17: Decanoyl-CoA + Acetyl-CoA => 3-Oxododecanoyl-CoA. Decanoyl-CoA + Acetyl-CoA <=> CoA + 3-Oxododecanoyl-CoA (R04742, EC 2.3.1.16). Catalysed by acetyl-CoA acyltransferase: hadhb.
Step 18: 3-Oxododecanoyl-CoA <=> (S)-3-Hydroxydodecanoyl-CoA. (S)-3-Hydroxydodecanoyl-CoA + NAD+ <=> 3-Oxododecanoyl-CoA + NADH + H+ (R04741, EC 1.1.1.211, 1.1.1.35). Catalysed by 3-hydroxyacyl-CoA dehydrogenase: hadh; enoyl-CoA hydratase / long-chain 3-hydroxyacyl-CoA dehydrogenase: hadhab.
Step 19: (S)-3-Hydroxydodecanoyl-CoA <=> 2-trans-Dodecenoyl-CoA. (S)-3-Hydroxydodecanoyl-CoA <=> 2-trans-Dodecenoyl-CoA + H2O (R04170, EC 4.2.1.17). Catalysed by enoyl-CoA hydratase: echs1; enoyl-CoA hydratase / long-chain 3-hydroxyacyl-CoA dehydrogenase: hadhab.
Step 20: 2-trans-Dodecenoyl-CoA => Lauroyl-CoA. Lauroyl-CoA + NADP+ <=> 2-trans-Dodecenoyl-CoA + NADPH + H+ (R03856, EC 1.3.1.38). Catalysed by mitochondrial enoyl-[acyl-carrier protein] reductase / trans-2-enoyl-CoA reductase: mecr.
Step 21: Lauroyl-CoA + Acetyl-CoA => 3-Oxotetradecanoyl-CoA. Lauroyl-CoA + Acetyl-CoA <=> CoA + 3-Oxotetradecanoyl-CoA (R03858, EC 2.3.1.16). Catalysed by acetyl-CoA acyltransferase: hadhb.
Step 22: 3-Oxotetradecanoyl-CoA <=> (S)-3-Hydroxytetradecanoyl-CoA. (S)-3-Hydroxytetradecanoyl-CoA + NAD+ <=> 3-Oxotetradecanoyl-CoA + NADH (R04739, EC 1.1.1.211, 1.1.1.35). Catalysed by 3-hydroxyacyl-CoA dehydrogenase: hadh; enoyl-CoA hydratase / long-chain 3-hydroxyacyl-CoA dehydrogenase: hadhab.
Step 23: (S)-3-Hydroxytetradecanoyl-CoA <=> trans-Tetradec-2-enoyl-CoA. (S)-3-Hydroxytetradecanoyl-CoA <=> trans-Tetradec-2-enoyl-CoA + H2O (R04740, EC 4.2.1.17). Catalysed by enoyl-CoA hydratase: echs1; enoyl-CoA hydratase / long-chain 3-hydroxyacyl-CoA dehydrogenase: hadhab.
Step 24: trans-Tetradec-2-enoyl-CoA => Tetradecanoyl-CoA. Tetradecanoyl-CoA + NADP+ <=> trans-Tetradec-2-enoyl-CoA + NADPH + H+ (R03989, EC 1.3.1.38). Catalysed by mitochondrial enoyl-[acyl-carrier protein] reductase / trans-2-enoyl-CoA reductase: mecr.
Step 25: Tetradecanoyl-CoA + Acetyl-CoA => 3-Oxopalmitoyl-CoA. Tetradecanoyl-CoA + Acetyl-CoA <=> CoA + 3-Oxopalmitoyl-CoA (R03991, EC 2.3.1.16). Catalysed by acetyl-CoA acyltransferase: hadhb.
Step 26: 3-Oxopalmitoyl-CoA <=> (S)-3-Hydroxyhexadecanoyl-CoA. (S)-3-Hydroxyhexadecanoyl-CoA + NAD+ <=> 3-Oxopalmitoyl-CoA + NADH + H+ (R04737, EC 1.1.1.211, 1.1.1.35). Catalysed by 3-hydroxyacyl-CoA dehydrogenase: hadh; enoyl-CoA hydratase / long-chain 3-hydroxyacyl-CoA dehydrogenase: hadhab.
Step 27: (S)-3-Hydroxyhexadecanoyl-CoA <=> trans-Hexadec-2-enoyl-CoA. (S)-3-Hydroxyhexadecanoyl-CoA <=> trans-Hexadec-2-enoyl-CoA + H2O (R04738, EC 4.2.1.17). Catalysed by enoyl-CoA hydratase: echs1; enoyl-CoA hydratase / long-chain 3-hydroxyacyl-CoA dehydrogenase: hadhab.
Step 28: trans-Hexadec-2-enoyl-CoA => Palmitoyl-CoA. Palmitoyl-CoA + NADP+ <=> trans-Hexadec-2-enoyl-CoA + NADPH + H+ (R01278, EC 1.3.1.38). Catalysed by mitochondrial enoyl-[acyl-carrier protein] reductase / trans-2-enoyl-CoA reductase: mecr.

Further reactions:
- Palmitoyl-CoA => Hexadecanoic acid. Palmitoyl-CoA + H2O <=> CoA + Hexadecanoic acid (R01274, EC 3.1.2.2, 3.1.2.22). Catalysed by acyl-coenzyme A thioesterase 1/2/4: 106510967, 106512283, 106513288, 106520810, acot20 (106522429), 106530977, 106533662, 106534191, 106536908, 106537315; palmitoyl-protein thioesterase: ppt1 (106510754), ppt2b (106520838), 106532611; acyl-coenzyme A thioesterase 7: acot7 (106513033).
- Malonyl-CoA + Very-long-chain acyl-CoA => Very-long-chain 3-oxoacyl-CoA. Very-long-chain acyl-CoA + Malonyl-CoA <=> Very-long-chain 3-oxoacyl-CoA + CO2 + CoA (R10825, EC 2.3.1.199). Catalysed by elongation of very long chain fatty acids protein 6: elovl6 (106513244), 106536378, 106536687; elongation of very long chain fatty acids protein 5: elovl5 (106523809); elongation of very long chain fatty acids protein 1: elovl1b (106513888), elovl1a (106534581); elongation of very long chain fatty acids protein 4: elovl8b (106513874), elovl4a (106514216), elovl4 (106520030); elongation of very long chain fatty acids protein 7: elovl7a (106513731).
- Very-long-chain 3-oxoacyl-CoA => Very-long-chain (3R)-3-hydroxyacyl-CoA. Very-long-chain (3R)-3-hydroxyacyl-CoA + NADP+ <=> Very-long-chain 3-oxoacyl-CoA + NADPH + H+ (R10826, EC 1.1.1.330). Catalysed by 17beta-estradiol 17-dehydrogenase / very-long-chain 3-oxoacyl-CoA reductase: hsd20b2 (106516372), hsd17b12b (106523544), hsd17b12a (106529596).
- Very-long-chain (3R)-3-hydroxyacyl-CoA => Very-long-chain trans-2,3-dehydroacyl-CoA. Very-long-chain (3R)-3-hydroxyacyl-CoA <=> Very-long-chain trans-2,3-dehydroacyl-CoA + H2O (R10827, EC 4.2.1.134). Catalysed by very-long-chain (3R)-3-hydroxyacyl-CoA dehydratase: 106514402, hacd1 (106520970), 106524716, hacd4 (106526456), hacd2 (106534812).
- Very-long-chain trans-2,3-dehydroacyl-CoA => Long-chain acyl-CoA. Very-long-chain acyl-CoA + NADP+ <=> Very-long-chain trans-2,3-dehydroacyl-CoA + NADPH + H+ (R10828, EC 1.3.1.93). Catalysed by very-long-chain enoyl-CoA reductase: tecra (106529633), tecrb (106530387).
- Long-chain acyl-CoA => Long-chain fatty acid. Long-chain acyl-CoA + H2O <=> Long-chain fatty acid + CoA (R09450, EC 3.1.2.2). Catalysed by acyl-coenzyme A thioesterase 1/2/4: 106510967, 106512283, 106513288, 106520810, acot20, 106530977, 106533662, 106534191, 106536908, 106537315; acyl-coenzyme A thioesterase THEM4: them4 (106533283); acyl-coenzyme A thioesterase 7: acot7; acyl-coenzyme A thioesterase MBLAC2: mblac2 (106520436).

Modules complete in this genome:
- Fatty acid elongation in endoplasmic reticulum (M00415)
- Fatty acid elongation in mitochondria (M00085)
